# Fatty acid biosynthesis - Exiguobacterium sp. U13-1
KEGG pathway exu00061
Organism: Exiguobacterium sp. U13-1 (Prokaryotes > Bacteria > Bacilli > Exiguobacterium)
The steps and any description are KEGG's general ones. This genome's genes are matched to them by orthology.
Class: Metabolism > Lipid metabolism

Fatty acid biosynthesis, elongation (module M00083, complete in this genome):
1. Acetyl-[acyl-carrier protein] + Malonyl-[acyl-carrier protein] => Acetoacetyl-[acp]. Acetyl-[acyl-carrier protein] + Malonyl-[acyl-carrier protein] <=> Acetoacetyl-[acp] + CO2 + Acyl-carrier protein (R04355, EC 2.3.1.179). Catalysed by 3-oxoacyl-[acyl-carrier-protein] synthase II: ESP131_13640.
2. Acetoacetyl-[acp] <=> (3R)-3-Hydroxybutanoyl-[acyl-carrier protein]. (3R)-3-Hydroxybutanoyl-[acyl-carrier protein] + NADP+ <=> Acetoacetyl-[acp] + NADPH + H+ (R04533, EC 1.1.1.100). Catalysed by 3-oxoacyl-[acyl-carrier protein] reductase: ESP131_07720, ESP131_12870, ESP131_14415, ESP131_11595.
3. (3R)-3-Hydroxybutanoyl-[acyl-carrier protein] <=> But-2-enoyl-[acyl-carrier protein]. (3R)-3-Hydroxybutanoyl-[acyl-carrier protein] <=> But-2-enoyl-[acyl-carrier protein] + H2O (R04428, EC 4.2.1.59). Catalysed by 3-hydroxyacyl-[acyl-carrier-protein] dehydratase: ESP131_00175.
4. But-2-enoyl-[acyl-carrier protein] <=> Butyryl-[acp]. Butyryl-[acp] + NAD+ <=> But-2-enoyl-[acyl-carrier protein] + NADH + H+ (R04429, EC 1.3.1.9). Catalysed by enoyl-[acyl-carrier protein] reductase I: ESP131_13525. Alternatively: Butyryl-[acp] + NADP+ <=> But-2-enoyl-[acyl-carrier protein] + NADPH + H+ (R04430, EC 1.3.1.10). Catalysed by enoyl-[acyl-carrier protein] reductase I: ESP131_13525.
5. Butyryl-[acp] + Malonyl-[acyl-carrier protein] => 3-Oxohexanoyl-[acp]. Butyryl-[acp] + Malonyl-[acyl-carrier protein] <=> 3-Oxohexanoyl-[acp] + CO2 + Acyl-carrier protein (R04952, EC 2.3.1.179). Catalysed by 3-oxoacyl-[acyl-carrier-protein] synthase II: ESP131_13640.
6. 3-Oxohexanoyl-[acp] <=> (3R)-3-Hydroxyhexanoyl-[acyl-carrier protein]. (3R)-3-Hydroxyhexanoyl-[acyl-carrier protein] + NADP+ <=> 3-Oxohexanoyl-[acp] + NADPH + H+ (R04953, EC 1.1.1.100). Catalysed by 3-oxoacyl-[acyl-carrier protein] reductase: ESP131_07720, ESP131_12870, ESP131_14415, ESP131_11595.
7. (3R)-3-Hydroxyhexanoyl-[acyl-carrier protein] <=> trans-Hex-2-enoyl-[acp]. (3R)-3-Hydroxyhexanoyl-[acyl-carrier protein] <=> trans-Hex-2-enoyl-[acp] + H2O (R04954, EC 4.2.1.59). Catalysed by 3-hydroxyacyl-[acyl-carrier-protein] dehydratase: ESP131_00175.
8. trans-Hex-2-enoyl-[acp] <=> Hexanoyl-[acp]. Hexanoyl-[acp] + NAD+ <=> trans-Hex-2-enoyl-[acp] + NADH + H+ (R04955, EC 1.3.1.9). Catalysed by enoyl-[acyl-carrier protein] reductase I: ESP131_13525. Alternatively: Hexanoyl-[acp] + NADP+ <=> trans-Hex-2-enoyl-[acp] + NADPH + H+ (R04956, EC 1.3.1.10). Catalysed by enoyl-[acyl-carrier protein] reductase I: ESP131_13525.
9. Hexanoyl-[acp] + Malonyl-[acyl-carrier protein] => 3-Oxooctanoyl-[acp]. Hexanoyl-[acp] + Malonyl-[acyl-carrier protein] <=> 3-Oxooctanoyl-[acp] + CO2 + Acyl-carrier protein (R04957, EC 2.3.1.179). Catalysed by 3-oxoacyl-[acyl-carrier-protein] synthase II: ESP131_13640.
10. 3-Oxooctanoyl-[acp] <=> (3R)-3-Hydroxyoctanoyl-[acyl-carrier protein]. (3R)-3-Hydroxyoctanoyl-[acyl-carrier protein] + NADP+ <=> 3-Oxooctanoyl-[acp] + NADPH + H+ (R04536, EC 1.1.1.100). Catalysed by 3-oxoacyl-[acyl-carrier protein] reductase: ESP131_07720, ESP131_12870, ESP131_14415, ESP131_11595.
11. (3R)-3-Hydroxyoctanoyl-[acyl-carrier protein] <=> trans-Oct-2-enoyl-[acp]. (3R)-3-Hydroxyoctanoyl-[acyl-carrier protein] <=> trans-Oct-2-enoyl-[acp] + H2O (R04537, EC 4.2.1.59). Catalysed by 3-hydroxyacyl-[acyl-carrier-protein] dehydratase: ESP131_00175.
12. trans-Oct-2-enoyl-[acp] <=> Octanoyl-[acp]. Octanoyl-[acp] + NAD+ <=> trans-Oct-2-enoyl-[acp] + NADH + H+ (R04958, EC 1.3.1.9). Catalysed by enoyl-[acyl-carrier protein] reductase I: ESP131_13525. Alternatively: Octanoyl-[acp] + NADP+ <=> trans-Oct-2-enoyl-[acp] + NADPH + H+ (R04959, EC 1.3.1.10). Catalysed by enoyl-[acyl-carrier protein] reductase I: ESP131_13525.
13. Octanoyl-[acp] + Malonyl-[acyl-carrier protein] => 3-Oxodecanoyl-[acp]. Octanoyl-[acp] + Malonyl-[acyl-carrier protein] <=> 3-Oxodecanoyl-[acp] + CO2 + Acyl-carrier protein (R04960, EC 2.3.1.179). Catalysed by 3-oxoacyl-[acyl-carrier-protein] synthase II: ESP131_13640.
14. 3-Oxodecanoyl-[acp] <=> (3R)-3-Hydroxydecanoyl-[acyl-carrier protein]. (3R)-3-Hydroxydecanoyl-[acyl-carrier protein] + NADP+ <=> 3-Oxodecanoyl-[acp] + NADPH (R04534, EC 1.1.1.100). Catalysed by 3-oxoacyl-[acyl-carrier protein] reductase: ESP131_07720, ESP131_12870, ESP131_14415, ESP131_11595.
15. (3R)-3-Hydroxydecanoyl-[acyl-carrier protein] <=> trans-Dec-2-enoyl-[acp]. (3R)-3-Hydroxydecanoyl-[acyl-carrier protein] <=> trans-Dec-2-enoyl-[acp] + H2O (R04535, EC 4.2.1.59). Catalysed by 3-hydroxyacyl-[acyl-carrier-protein] dehydratase: ESP131_00175.
16. trans-Dec-2-enoyl-[acp] <=> Decanoyl-[acp]. Decanoyl-[acp] + NAD+ <=> trans-Dec-2-enoyl-[acp] + NADH + H+ (R04961, EC 1.3.1.9). Catalysed by enoyl-[acyl-carrier protein] reductase I: ESP131_13525. Alternatively: Decanoyl-[acp] + NADP+ <=> trans-Dec-2-enoyl-[acp] + NADPH + H+ (R04962, EC 1.3.1.10). Catalysed by enoyl-[acyl-carrier protein] reductase I: ESP131_13525.
17. Decanoyl-[acp] + Malonyl-[acyl-carrier protein] => 3-Oxododecanoyl-[acp]. Decanoyl-[acp] + Malonyl-[acyl-carrier protein] <=> 3-Oxododecanoyl-[acp] + CO2 + Acyl-carrier protein (R04963, EC 2.3.1.179). Catalysed by 3-oxoacyl-[acyl-carrier-protein] synthase II: ESP131_13640.
18. 3-Oxododecanoyl-[acp] <=> (3R)-3-Hydroxydodecanoyl-[acyl-carrier protein]. (3R)-3-Hydroxydodecanoyl-[acyl-carrier protein] + NADP+ <=> 3-Oxododecanoyl-[acp] + NADPH + H+ (R04964, EC 1.1.1.100). Catalysed by 3-oxoacyl-[acyl-carrier protein] reductase: ESP131_07720, ESP131_12870, ESP131_14415, ESP131_11595.
19. (3R)-3-Hydroxydodecanoyl-[acyl-carrier protein] <=> trans-Dodec-2-enoyl-[acp]. (3R)-3-Hydroxydodecanoyl-[acyl-carrier protein] <=> trans-Dodec-2-enoyl-[acp] + H2O (R04965, EC 4.2.1.59). Catalysed by 3-hydroxyacyl-[acyl-carrier-protein] dehydratase: ESP131_00175.
20. trans-Dodec-2-enoyl-[acp] <=> Dodecanoyl-[acyl-carrier protein]. Dodecanoyl-[acyl-carrier protein] + NAD+ <=> trans-Dodec-2-enoyl-[acp] + NADH + H+ (R04724, EC 1.3.1.9). Catalysed by enoyl-[acyl-carrier protein] reductase I: ESP131_13525. Alternatively: Dodecanoyl-[acyl-carrier protein] + NADP+ <=> trans-Dodec-2-enoyl-[acp] + NADPH + H+ (R04725, EC 1.3.1.10). Catalysed by enoyl-[acyl-carrier protein] reductase I: ESP131_13525.
21. Dodecanoyl-[acyl-carrier protein] + Malonyl-[acyl-carrier protein] => 3-Oxotetradecanoyl-[acp]. Dodecanoyl-[acyl-carrier protein] + Malonyl-[acyl-carrier protein] <=> 3-Oxotetradecanoyl-[acp] + CO2 + Acyl-carrier protein (R04726, EC 2.3.1.179). Catalysed by 3-oxoacyl-[acyl-carrier-protein] synthase II: ESP131_13640.
22. 3-Oxotetradecanoyl-[acp] <=> (3R)-3-Hydroxytetradecanoyl-[acyl-carrier protein]. (3R)-3-Hydroxytetradecanoyl-[acyl-carrier protein] + NADP+ <=> 3-Oxotetradecanoyl-[acp] + NADPH + H+ (R04566, EC 1.1.1.100). Catalysed by 3-oxoacyl-[acyl-carrier protein] reductase: ESP131_07720, ESP131_12870, ESP131_14415, ESP131_11595.
23. (3R)-3-Hydroxytetradecanoyl-[acyl-carrier protein] <=> trans-Tetradec-2-enoyl-[acp]. (3R)-3-Hydroxytetradecanoyl-[acyl-carrier protein] <=> trans-Tetradec-2-enoyl-[acp] + H2O (R04568, EC 4.2.1.59). Catalysed by 3-hydroxyacyl-[acyl-carrier-protein] dehydratase: ESP131_00175.
24. trans-Tetradec-2-enoyl-[acp] <=> Tetradecanoyl-[acp]. Tetradecanoyl-[acp] + NAD+ <=> trans-Tetradec-2-enoyl-[acp] + NADH + H+ (R04966, EC 1.3.1.9). Catalysed by enoyl-[acyl-carrier protein] reductase I: ESP131_13525. Alternatively: Tetradecanoyl-[acp] + NADP+ <=> trans-Tetradec-2-enoyl-[acp] + NADPH + H+ (R04967, EC 1.3.1.10). Catalysed by enoyl-[acyl-carrier protein] reductase I: ESP131_13525.
25. Tetradecanoyl-[acp] + Malonyl-[acyl-carrier protein] => 3-Oxohexadecanoyl-[acp]. Tetradecanoyl-[acp] + Malonyl-[acyl-carrier protein] <=> 3-Oxohexadecanoyl-[acp] + CO2 + Acyl-carrier protein (R04968, EC 2.3.1.179). Catalysed by 3-oxoacyl-[acyl-carrier-protein] synthase II: ESP131_13640.
26. 3-Oxohexadecanoyl-[acp] <=> (3R)-3-Hydroxypalmitoyl-[acyl-carrier protein]. (3R)-3-Hydroxypalmitoyl-[acyl-carrier protein] + NADP+ <=> 3-Oxohexadecanoyl-[acp] + NADPH + H+ (R04543, EC 1.1.1.100). Catalysed by 3-oxoacyl-[acyl-carrier protein] reductase: ESP131_07720, ESP131_12870, ESP131_14415, ESP131_11595.
27. (3R)-3-Hydroxypalmitoyl-[acyl-carrier protein] <=> trans-Hexadec-2-enoyl-[acp]. (3R)-3-Hydroxypalmitoyl-[acyl-carrier protein] <=> trans-Hexadec-2-enoyl-[acp] + H2O (R04544, EC 4.2.1.59). Catalysed by 3-hydroxyacyl-[acyl-carrier-protein] dehydratase: ESP131_00175.
28. trans-Hexadec-2-enoyl-[acp] <=> Hexadecanoyl-[acp]. Hexadecanoyl-[acp] + NAD+ <=> trans-Hexadec-2-enoyl-[acp] + NADH + H+ (R04969, EC 1.3.1.9). Catalysed by enoyl-[acyl-carrier protein] reductase I: ESP131_13525. Alternatively: Hexadecanoyl-[acp] + NADP+ <=> trans-Hexadec-2-enoyl-[acp] + NADPH + H+ (R04970, EC 1.3.1.10). Catalysed by enoyl-[acyl-carrier protein] reductase I: ESP131_13525.

Fatty acid biosynthesis, initiation (module M00082, complete in this genome):
1. Acetyl-CoA <=> Malonyl-CoA. ATP + Acetyl-CoA + HCO3- <=> ADP + Orthophosphate + Malonyl-CoA (R00742, EC 6.4.1.2). Catalysed by acetyl-CoA carboxylase, biotin carboxylase subunit: ESP131_07125; acetyl-CoA carboxylase carboxyl transferase subunit alpha: ESP131_14370; acetyl-CoA carboxylase carboxyl transferase subunit beta: ESP131_14375; acetyl-CoA carboxylase biotin carboxyl carrier protein: ESP131_07120.
2. Malonyl-CoA => Malonyl-[acyl-carrier protein]. Malonyl-CoA + Acyl-carrier protein <=> CoA + Malonyl-[acyl-carrier protein] (R01626, EC 2.3.1.39). Catalysed by [acyl-carrier-protein] S-malonyltransferase: ESP131_12875.
3. From the substrate of step 1: Acetyl-CoA => Acetyl-[acyl-carrier protein]. Reaction R01624. No gene is listed for this step.
4. Acetyl-[acyl-carrier protein] + Malonyl-[acyl-carrier protein] => Acetoacetyl-[acp]. Reaction R04355 (ESP131_13640), as in step 1 of module M00083.
Alternative to steps 3-4: Acetyl-CoA + Malonyl-[acyl-carrier protein] => Acetoacetyl-[acp]. Acetyl-CoA + Malonyl-[acyl-carrier protein] <=> Acetoacetyl-[acp] + CoA + CO2 (R10707, EC 2.3.1.180). Catalysed by 3-oxoacyl-[acyl-carrier-protein] synthase III: ESP131_13645.

Further reactions:
Hexadecanoic acid => Palmitoyl-CoA. ATP + Hexadecanoic acid + CoA <=> AMP + Palmitoyl-CoA + Diphosphate (R01280, EC 6.2.1.3). Catalysed by long-chain-fatty-acid---CoA ligase: ESP131_14165, ESP131_06245.
Acyl-[acyl-carrier protein] + Malonyl-[acyl-carrier protein] => 3-Oxoacyl-[acyl-carrier protein]. Acyl-[acyl-carrier protein] + Malonyl-[acyl-carrier protein] <=> 3-Oxoacyl-[acyl-carrier protein] + CO2 + Acyl-carrier protein (R02768, EC 2.3.1.179). Catalysed by 3-oxoacyl-[acyl-carrier-protein] synthase II: ESP131_13640.
3-Oxoacyl-[acyl-carrier protein] <=> (3R)-3-Hydroxyacyl-[acyl-carrier protein]. (3R)-3-Hydroxyacyl-[acyl-carrier protein] + NADP+ <=> 3-Oxoacyl-[acyl-carrier protein] + NADPH + H+ (R02767, EC 1.1.1.100). Catalysed by 3-oxoacyl-[acyl-carrier protein] reductase: ESP131_07720, ESP131_12870, ESP131_14415, ESP131_11595.
(3R)-3-Hydroxyacyl-[acyl-carrier protein] <=> trans-2,3-Dehydroacyl-[acyl-carrier protein]. (3R)-3-Hydroxyacyl-[acyl-carrier protein] <=> trans-2,3-Dehydroacyl-[acyl-carrier protein] + H2O (R10208, EC 4.2.1.59). Catalysed by 3-hydroxyacyl-[acyl-carrier-protein] dehydratase: ESP131_00175.
trans-2,3-Dehydroacyl-[acyl-carrier protein] <=> Acyl-[acyl-carrier protein]. Acyl-[acyl-carrier protein] + NAD+ <=> trans-2,3-Dehydroacyl-[acyl-carrier protein] + NADH + H+ (R01403, EC 1.3.1.9). Catalysed by enoyl-[acyl-carrier protein] reductase I: ESP131_13525.
trans-2,3-Dehydroacyl-[acyl-carrier protein] <=> Acyl-[acyl-carrier protein]. Acyl-[acyl-carrier protein] + NADP+ <=> trans-2,3-Dehydroacyl-[acyl-carrier protein] + NADPH + H+ (R01404, EC 1.3.1.10). Catalysed by enoyl-[acyl-carrier protein] reductase I: ESP131_13525.
Hexadecanoyl-[acp] + Malonyl-[acyl-carrier protein] => 3-Oxostearoyl-[acp]. Hexadecanoyl-[acp] + Malonyl-[acyl-carrier protein] <=> 3-Oxostearoyl-[acp] + Acyl-carrier protein + CO2 (R07762, EC 2.3.1.179). Catalysed by 3-oxoacyl-[acyl-carrier-protein] synthase II: ESP131_13640.
3-Oxostearoyl-[acp] <=> (3R)-3-Hydroxyoctadecanoyl-[acyl-carrier protein]. 3-Oxostearoyl-[acp] + NADPH + H+ <=> (3R)-3-Hydroxyoctadecanoyl-[acyl-carrier protein] + NADP+ (R07763, EC 1.1.1.100). Catalysed by 3-oxoacyl-[acyl-carrier protein] reductase: ESP131_07720, ESP131_12870, ESP131_14415, ESP131_11595.
(3R)-3-Hydroxyoctadecanoyl-[acyl-carrier protein] <=> (2E)-Octadecenoyl-[acp]. (3R)-3-Hydroxyoctadecanoyl-[acyl-carrier protein] <=> (2E)-Octadecenoyl-[acp] + H2O (R07764, EC 2.3.1.-, 4.2.1.-). Catalysed by 3-hydroxyacyl-[acyl-carrier-protein] dehydratase: ESP131_00175.
(2E)-Octadecenoyl-[acp] <=> Octadecanoyl-[acyl-carrier protein]. (2E)-Octadecenoyl-[acp] + NADH + H+ <=> Octadecanoyl-[acyl-carrier protein] + NAD+ (R07765, EC 1.3.1.9). Catalysed by enoyl-[acyl-carrier protein] reductase I: ESP131_13525.
Octadecanoyl-[acyl-carrier protein] => Oleoyl-[acyl-carrier protein]. Octadecanoyl-[acyl-carrier protein] + 2 Reduced ferredoxin + Oxygen + 2 H+ <=> Oleoyl-[acyl-carrier protein] + 2 Oxidized ferredoxin + 2 H2O (R03370, EC 1.14.19.2). Catalysed by acyl-[acyl-carrier protein] desaturase: ESP131_15260.
Hexadecanoyl-[acp] => Hexadecenoyl-[acyl-carrier protein]. Hexadecanoyl-[acp] + 2 Reduced ferredoxin + Oxygen + 2 H+ <=> Hexadecenoyl-[acyl-carrier protein] + 2 Oxidized ferredoxin + 2 H2O (R08161, EC 1.14.19.2). Catalysed by acyl-[acyl-carrier protein] desaturase: ESP131_15260.
Long-chain fatty acid => Long-chain acyl-CoA. ATP + Long-chain fatty acid + CoA <=> AMP + Diphosphate + Long-chain acyl-CoA (R00390, EC 6.2.1.3). Catalysed by long-chain-fatty-acid---CoA ligase: ESP131_14165, ESP131_06245.

Other genes on the map:
ESP131_12865: acyl carrier protein [K02078]

Modules complete in this genome:
beta-Oxidation, acyl-CoA synthesis (M00086)
Fatty acid biosynthesis, initiation (M00082)
Fatty acid biosynthesis, elongation (M00083)
